MapMan bin: Carbohydrate metabolism > sucrose metabolism > degradation > fructose kinase
Species: Beta vulgaris
Database: MapMan bin assignment (PLAZA 5.0)
Identifier: 3.1.4.4
Parent bin: Carbohydrate metabolism > sucrose metabolism > degradation

Genes assigned to this bin (4):
EL10Ac3g05980 EL10Ac3g05743 EL10Ac2g04469 EL10Ac7g17914
